Organism: Cellulosilyticum lentocellum DSM 5427, genome GCF_000178835.2 (Clostridia); 6 of 8 orthologous groups of one pathway present.

- CysN, Sulfate adenylyltransferase large subunit (COG2895; EC 2.7.7.4): CLOLE_RS00325 (WP_013655114.1, 566 aa)
- CysC, Adenylylsulfate kinase (COG0529; EC 2.7.1.25): CLOLE_RS17970 (WP_013658538.1, 171 aa)
- CysH, Phosphoadenylyl sulfate (PAPS) reductase (COG0175; EC 1.8.4.8): CLOLE_RS00320 (WP_013655113.1, 266 aa)
- CysI, Sulfite reductase beta subunit (hemoprotein) (COG0155; EC 1.8.1.2): CLOLE_RS00330 (WP_013655115.1, 539 aa), CLOLE_RS12690 (WP_013657523.1, 513 aa)
- CysE, Serine acetyltransferase (COG1045; EC 2.3.1.30): CLOLE_RS06935 (WP_013656372.1, 278 aa), CLOLE_RS22400 (WP_013656531.1, 326 aa)
- CysK, Cysteine synthase (COG0031; EC 2.5.1.47): CLOLE_RS07705 (WP_013656530.1, 304 aa), CLOLE_RS08585 (WP_013656707.1, 309 aa), CLOLE_RS20900 (WP_013659114.1, 525 aa)
Not found in this genome: MET3 (COG2046), CysJ (COG0369)

Pathway or system: Cysteine biosynthesis.
